L-fucose degradation in Flammeovirga aprica JL-4

Class: Carbohydrate degradation. Proteins placed by automatic annotation (unreviewed entries).

Sub-pathway: L-lactaldehyde and glycerone phosphate from L-fucose
Step 1 of 3: L-fucose isomerase (EC 5.3.1.25). Genes: fucI (HHU12_12150, A0A7X9P455)
  L-fucose = L-fuculose [RHEA:17233]
